One subsystem of EMBL GEMs Streptomyces kebangsaanensis SUK12, a genome-scale metabolic model of Streptomyces kebangsaanensis SUK12: 4 reactions and 3 genes.
The model file names no subsystems; reactions are grouped by the subsystem or pathway that their identifiers have in BiGG, VMH, KEGG or MetaCyc, so a group may be only a fragment of its pathway.

1. DCTP deaminase, EC 3.5.4.13
   CTP + H+ + H2O => Ammonium + UTP  (cytosol)
   Genes: WP_073951139.1

2. ITP:cytidine 5'-phosphotransferase, EC 2.7.1.48
   Cytidine + ITP => CMP + H+ + IDP  (cytosol)
   Genes: WP_073945868.1

3. Thymidylate synthase (FAD dependent), EC 2.1.1.148
   DUMP + H+ + 5,10-Methylenetetrahydrofolate + NADPH => DTMP + NADP+ + 5,6,7,8-Tetrahydrofolate  (cytosol)
   Genes: WP_073949092.1

4. Uridine kinase (ITP:Uridine), EC 2.7.1.48
   ITP + Uridine => H+ + IDP + UMP  (cytosol)
   Genes: WP_073945868.1

Subsystem: Pyrimidine metabolism